Organism: Pseudoalteromonas espejiana. Proteins placed by automatic annotation (unreviewed entries).

Sub-pathway: glycine from L-threonine
Step 1 of 2: L-threonine 3-dehydrogenase (EC 1.1.1.103). Genes: tdh (PES01_16530, A0A510XUX8)
  L-threonine + NAD(+) = (2S)-2-amino-3-oxobutanoate + NADH + H(+) [RHEA:13161]
Step 2 of 2: glycine C-acetyltransferase (EC 2.3.1.29). Genes: kbl (PES01_16540, A0A510XUY6)
  glycine + acetyl-CoA = (2S)-2-amino-3-oxobutanoate + CoA [RHEA:20736]

Pathway: L-threonine degradation via oxydo-reductase pathway (amino-acid degradation) in Pseudoalteromonas espejiana.
